Photosystem I in Skermania piniformis DSM 43998

Genome GCF_019285775.1 (Actinomycetota); 1 of 17 orthologous groups present.

- Ycf3, Photosystem I assembly protein Ycf3, contains TPR repeats (COG5713): KV203_RS17290 (WP_218821000.1, 1427 aa)
Not found in this genome: PsaA (COG5701), PsaB (COG5702), PsaC (COG5703), PsaD (COG5704), PsaE (COG5705), PsaF (COG5706), PsaI (COG5707), PsaJ (COG5708), PsaK (COG5709), PsaL (COG5710), PsaM (COG5711), Ycf4 (COG5712), Ycf37 (COG5714), Ycf33 (COG5715), LHCA5 (COG5743), PsaX (COG5745)
